Organism: Armillaria gallica. Proteins placed by automatic annotation (unreviewed entries).

Sub-pathway: S-adenosyl-L-methionine from L-methionine
Step 1 of 1: methionine adenosyltransferase (EC 2.5.1.6). Genes: ARMGADRAFT_1058489 (A0A2H3EK27)
  L-methionine + ATP + H2O = S-adenosyl-L-methionine + phosphate + diphosphate [RHEA:21080]

Not placed at a step:
Other members. Genes: ARMGADRAFT_1014814 (A0A2H3DRZ4)

Pathway: S-adenosyl-L-methionine biosynthesis (amino-acid biosynthesis) in Armillaria gallica.
